Pathway: Cysteine and methionine metabolism - Candidatus Protochlamydia naegleriophila
KEGG pathway pnl00270
Organism: Candidatus Protochlamydia naegleriophila (Prokaryotes > Bacteria > Chlamydiota > Protochlamydia)
Derived from the reference map by orthology, which does not show that the pathway is active here.
Class: Metabolism > Amino acid metabolism

Cysteine and methionine are sulfur-containing amino acids. Cysteine is synthesized from serine through different pathways in different organism groups. In bacteria and plants, cysteine is converted from serine (via acetylserine) by transfer of hydrogen sulfide. In animals, methionine-derived homocysteine is used as sulfur source and its condensation product with serine (cystathionine) is converted to cysteine. Cysteine is metabolized to pyruvate in multiple routes. Methionine is an essential amino acid, which animals cannot synthesize. In bacteria and plants, methionine is synthesized from aspartate. S-Adenosylmethionine (SAM), synthesized from methionine and ATP, is a methyl group donor in many important transfer reactions including DNA methylation for regulation of gene expression. SAM may also be used to regenerate methionine in the methionine salvage pathway.

Methionine degradation (module M00035, partly present)
Step 1: L-Methionine => S-Adenosyl-L-methionine. Orthophosphate + Diphosphate + S-Adenosyl-L-methionine <=> ATP + L-Methionine + H2O (R00177, EC 2.5.1.6). Catalysed by S-adenosylmethionine synthetase: metK (PNK_2219).
Step 2: S-Adenosyl-L-methionine => S-Adenosyl-L-homocysteine. Reaction R04858. No gene is listed for this step.
Step 3: S-Adenosyl-L-homocysteine => L-Homocysteine. S-Adenosyl-L-homocysteine + H2O <=> Adenosine + L-Homocysteine (R00192, EC 3.13.2.1). Catalysed by adenosylhomocysteinase: ahcY (PNK_0797).
Step 4: L-Serine + L-Homocysteine => L-Cystathionine. Reaction R01290. No gene is listed for this step.

Further reactions
* 5'-Methylthioadenosine => S-Methyl-5-thio-D-ribose 1-phosphate. 5'-Methylthioadenosine + Orthophosphate <=> Adenine + S-Methyl-5-thio-D-ribose 1-phosphate (R01402, EC 2.4.2.28). Catalysed by purine-nucleoside/S-methyl-5'-thioadenosine phosphorylase / adenosine deaminase: PNK_2240.
* L-Aspartate => 4-Phospho-L-aspartate. ATP + L-Aspartate <=> ADP + 4-Phospho-L-aspartate (R00480, EC 2.7.2.4). Catalysed by aspartate kinase: lysC (PNK_1360).
* 4-Phospho-L-aspartate => L-Aspartate 4-semialdehyde. L-Aspartate 4-semialdehyde + Orthophosphate + NADP+ <=> 4-Phospho-L-aspartate + NADPH + H+ (R02291, EC 1.2.1.11). Catalysed by aspartate-semialdehyde dehydrogenase: asd (PNK_0777).
* L-Cystathionine <=> L-Cysteine. L-Cystathionine + H2O <=> L-Cysteine + Ammonia + 2-Oxobutanoate (R01001, EC 4.4.1.1). Catalysed by cystathionine gamma-lyase: metC (PNK_0515), metB (PNK_0966).
* O-Acetyl-L-serine + Hydrogen sulfide => L-Cysteine. O-Acetyl-L-serine + Hydrogen sulfide <=> L-Cysteine + Acetate (R00897, EC 2.5.1.47). Catalysed by cysteine synthase: cysK (PNK_0514).
* L-Cysteine <=> Pyruvate. L-Cysteine + H2O <=> Hydrogen sulfide + Pyruvate + Ammonia (R00782, EC 4.4.1.1). Catalysed by cystathionine gamma-lyase: metC, metB.
* 3-Sulfino-L-alanine => 3-Sulfinylpyruvate. 3-Sulfino-L-alanine + 2-Oxoglutarate <=> 3-Sulfinylpyruvate + L-Glutamate (R02619, EC 2.6.1.1). Catalysed by aspartate aminotransferase: aspc1 (PNK_0051).
* L-Cysteine <=> Mercaptopyruvate. L-Cysteine + 2-Oxoglutarate <=> Mercaptopyruvate + Glutamate (R00896, EC 2.6.1.1). Catalysed by aspartate aminotransferase: aspc1.
* L-Cysteate <=> 3-Sulfopyruvate. L-Cysteate + 2-Oxoglutarate <=> 3-Sulfopyruvate + L-Glutamate (R02433, EC 2.6.1.1). Catalysed by aspartate aminotransferase: aspc1.
* L-Cystine => Thiocysteine. L-Cystine + H2O <=> Pyruvate + Ammonia + Thiocysteine (R02408, EC 4.4.1.1). Catalysed by cystathionine gamma-lyase: metC, metB.
* L-Serine => Dehydroalanine. L-Serine <=> Dehydroalanine + H2O (R00590, EC 4.3.1.17). Catalysed by L-serine dehydratase: sdaA (PNK_1237).
* O-Phospho-L-serine => L-Cysteine. O-Phospho-L-serine + Hydrogen sulfide <=> L-Cysteine + Orthophosphate (R07274, EC 2.5.1.47). Catalysed by cysteine synthase: cysK.
* (2R)-3-Sulfolactate <=> 3-Sulfopyruvate. (2R)-3-Sulfolactate + NAD+ <=> 3-Sulfopyruvate + NADH + H+ (R07136, EC 1.1.1.37). Catalysed by malate dehydrogenase: mdh1 (PNK_0854).
